Organism: Beauveria brongniartii RCEF 3172. Proteins placed by automatic annotation (unreviewed entries).

Sub-pathway: S-methyl-5-thio-alpha-D-ribose 1-phosphate from S-methyl-5'-thioadenosine (phosphorylase route)
Step 1 of 1: S-methyl-5'-thioadenosine phosphorylase (EC 2.4.2.28). Genes: BBO_05064 (A0A167DHF7)
  S-methyl-5'-thioadenosine + phosphate = 5-(methylsulfanyl)-alpha-D-ribose 1-phosphate + adenine [RHEA:11852]

Sub-pathway: L-methionine from S-methyl-5-thio-alpha-D-ribose 1-phosphate
Step 1 of 6: S-methyl-5-thioribose-1-phosphate isomerase (EC 5.3.1.23). Genes: MRI1 (BBO_00670, A0A167L9T4)
  5-(methylsulfanyl)-alpha-D-ribose 1-phosphate = 5-(methylsulfanyl)-D-ribulose 1-phosphate [RHEA:19989]
Step 2 of 6: methylthioribulose 1-phosphate dehydratase (EC 4.2.1.109). Genes: MDE1 (BBO_07682, A0A166YVX8)
  5-(methylsulfanyl)-D-ribulose 1-phosphate = 5-methylsulfanyl-2,3-dioxopentyl phosphate + H2O [RHEA:15549]
Step 3 of 6: acireductone synthase (EC 3.1.3.77). Genes: UTR4 (BBO_03174, A0A167GH57)
  5-methylsulfanyl-2,3-dioxopentyl phosphate + H2O = 1,2-dihydroxy-5-(methylsulfanyl)pent-1-en-3-one + phosphate [RHEA:21700]
Step 5 of 6: acireductone dioxygenase (Fe(2+)-requiring) (EC 1.13.11.54); acireductone dioxygenase (Ni(2+)-requiring) (EC 1.13.11.53). Genes: ADI1 (BBO_03204, A0A167GHR6)
  1,2-dihydroxy-5-(methylsulfanyl)pent-1-en-3-one + O2 = 4-methylsulfanyl-2-oxobutanoate + formate + 2 H(+) [RHEA:24504]
  1,2-dihydroxy-5-(methylsulfanyl)pent-1-en-3-one + O2 = 3-(methylsulfanyl)propanoate + CO + formate + 2 H(+) [RHEA:14161]

Pathway: L-methionine biosynthesis via salvage pathway (amino-acid biosynthesis) in Beauveria brongniartii RCEF 3172.
